PpGpp biosynthesis in Kribbella solani

Class: Purine metabolism. Proteins placed by automatic annotation (unreviewed entries).

Sub-pathway: ppGpp from GTP
Step 1 of 2: GTP diphosphokinase (EC 2.7.6.5). Genes: HDA44_000943 (A0A841DGG3)
  GTP + ATP = guanosine 3'-diphosphate 5'-triphosphate + AMP [RHEA:22088]
